eumelanin biosynthesis

Organism: Zea mays CML277
Source: MaizeGDB_E2P2_CML277 E2P2 pathway table (computationally predicted pathway/genome database)

Identifier: PWY-6498
Synonyms: melanochrome biosynthesis; melanogenesis
Pathway class: Other Biosynthesis
Evidence in the reference record: computational

Summary (from the reference record of this pathway):
Summary from MetaCyc:

Eumelanin is a common type of melanin pigment, which is found in hair and skin. There are two types of eumelanin, black and brown, which differ by their pattern of polymer bonds. A small amount of black eumelanin in the absence of other pigments causes grey hair, while a small amount of brown eumelanin in the absence of other pigments causes yellow (blond) color hair.

Spectroscopic studies of the biosynthesis of eumelanin showed that it takes place in three chromophoric phases. The first phase corresponds to the formation of the red pigment L-dopachrome (λmax 475 nm) (see L-dopa and L-dopachrome biosynthesis). The second phase corresponds to a purple intermediate, which was designated melanochrome, with a broad absorption maximum at 540 nm, and the third phase is characterized by a general absorption due to eumelanin.

The oxidation of L-dopachrome to melanochrome occurs spontaneously in vitro but has been shown to be under enzymatic control in vivo. L-dopachrome is converted into two compounds - a spontaneous decarboxylation to 5,6-dihydroxyindole, and an enzymatic tautomerization to 5,6-dihydroxyindole-2-carboxylate [PMID 4031539]. Both of these products are then oxidized to quinones, which are polymerized to form melanochrome and eventually eumelanin.

In vertebrates, the pathway involves the activities of three related proteins, all members of the tyrosinase gene family: tyrosinase (HS01248), tyrosinase-related protein 1 (G-11989) and tyrosinase-related protein 2 (G-11991).

The enzymatic activities of tyrosinase and tyrosinase-related protein 2 (L-dopachrome tautomerase) are well established. Tyrosinase is the initial, rate-limiting enzyme of melanogenesis, catalyzing the first two steps from L-tyrosine via L-dopa to dopaquinone, which goes through a series of spontaneous reactions yielding L-dopachrome (see L-dopa and L-dopachrome biosynthesis). Subsequently, the G-11991-encoded L-dopachrome tautomerase converts L-dopachrome into 5,6-dihydroxyindole-2-carboxylate (DHICA).

The role of the third family member, G-11989, is less clear. Despite its structural similarity to Tyr and Dct, the enzymatic function of Tyrp1 is controversial and might be species-specific [PMID 11775055]. A MONOMER-15620 (DHICA oxidase) activity has been demonstrated for the murine G-11989 protein [PMID 8027058, 7813420, 7855068], but in humans HS01248 and not TYRP1 performs this function [PMID 9758418, 11171088]. As Tyr and Tyrp1 are part of the ‘melanogenic complex’ and are known to form heterodimers, it is possible that the main function of human Tyrp1 is to stabilize tyrosinase [PMID 7787879, 9822646, 18042623].

The two products of L-dopachrome oxidation, indole-5,6-quinone and indole-5,6-quinone-2-carboxylate, polymerize to form a mixture of different dimers and trimers, known under the name melanochrome. The polymerization can be induced by the presence of certain metal ions such as Ni2+ or Zn2+, but could also be catalyzed enzymatically by tyrosinase or by peroxidases. Different routes were shown to result in the formation of different compounds. For example, studies using 5,6-dihydroxyindole as substrate found that the predominant product was the 2-2'-linked dimer 2-(5,6-dihydroxy-1H-indol-2-yl)-1H-indole-5,6-diol when metal ions were added, but the 2-4'-linked dimer 2-(5,6-dihydroxy-1H-indol-4-yl)-1H-indole-5,6-diol when tyrosinase was added. When peroxidase was added to the reaction, the 2-4'-linked dimer was still formed, but a third product, the 2-7'-linked dimer 2-(5,6-dihydroxy-1H-indol-7-yl)-1H-indole-5,6-diol was also present. Similarly, when indole-5,6-quinone-2-carboxylate was used as substrate, the predominant product was the 4-4'-linked dimer 4-(2-carboxylato-5,6-dihydroxy-1H-indol-4-yl)-5,6-dihydroxy-1H-indole-2-carboxylate when metal ions were added, but the 4-7'-linked dimer 7-(2-carboxylato-5,6-dihydroxy-1H-indol-4-yl)-5,6-dihydroxy-1H-indole-2-carboxylate when tyrosinase was added.

Defects in TYR result in various forms of albinism. Mutations in TYRP1 in mice result in brown fur, but mutations in the human gene result in a form of oculocutaneous albinism (OCA3).

Steps:
1. L-dopachrome => 5,6-dihydroxyindole-2-carboxylate (EC 5.3.3.12; DOPACHROME-DELTA-ISOMERASE-RXN)
   enzyme: L-dopachrome isomerase, encoded by Zm00024ab230030
2. 5,6-dihydroxyindole-2-carboxylate + dioxygen + a reduced two electron carrier => indole-5,6-quinone-2-carboxylate + 2 H2O + an oxidized electron carrier (RXN-11406)
   no enzyme is linked to this step in the database
3. H+ + L-dopachrome => 5,6-dihydroxyindole + CO2 (RXN-11403; spontaneous)
4. 5,6-dihydroxyindole + dioxygen + a reduced two electron carrier => indole-5,6-quinone + 2 H2O + an oxidized electron carrier (RXN-11404)
   no enzyme is linked to this step in the database
5. indole-5,6-quinone + indole-5,6-quinone-2-carboxylate + 5,6-dihydroxyindole-2-carboxylate + 5,6-dihydroxyindole => melanochrome (RXN-11408)
   no enzyme is linked to this step in the database
   follows step 2
6. n melanochrome => eumelanin (RXN-11444)
   no enzyme is linked to this step in the database

Genes (1): Zm00024ab230030
